Cell wall organisation > cutin and suberin > cuticular lipid formation > omega-hydroxy fatty acyl dehydrogenase
Capsicum annuum, MapMan bin assignment (PLAZA 5.0)

Identifier: 21.9.1.4
Parent bin: Cell wall organisation > cutin and suberin > cuticular lipid formation

Genes assigned to this bin (3):
- CAN.G1389.21
- CAN.G635.1
- CAN.G825.44
